Pathway: Biosynthesis of various plant secondary metabolites - Oceanihabitans sp. IOP_32
KEGG pathway oci00999
Organism: Oceanihabitans sp. IOP_32 (Prokaryotes > Bacteria > Bacteroidota > Oceanihabitans)
Genes are placed on KEGG's reference pathway by orthology. The organism may not use every step.
Only part of this genome's gene assignments is listed here.
Class: Metabolism > Biosynthesis of other secondary metabolites

[Reactions]
- L-Methionine => S-Adenosyl-L-methionine. Orthophosphate + Diphosphate + S-Adenosyl-L-methionine <=> ATP + L-Methionine + H2O (R00177, EC 2.5.1.6). Catalysed by S-adenosylmethionine synthetase: FEZ18_09850.
- cis-beta-D-Glucosyl-2-hydroxycinnamate => cis-2-Hydroxycinnamate. cis-beta-D-Glucosyl-2-hydroxycinnamate + H2O <=> cis-2-Hydroxycinnamate + D-Glucose (R04998, EC 3.2.1.21). Catalysed by beta-glucosidase: FEZ18_04360.
